Organism: Rattus norvegicus (translated from human by orthology)

Regulation collected from pathway and interaction resources:
Grk2 activates [this gene product] [HINT, HPRD, HPRD-phos, PhosphoPoint, PhosphoSite, SIGNOR, iPTMnet, phosphoELM; PMID 12379128, 14729942, 14997482, 16565220, 18212344, 18452278, 18669648, 18691976, 19691289, 20068231, 20166139, 20230923, 16094384, 17081983]
A6HJQ8 acts on [this gene product] [PhosphoPoint, SPIKE; PMID 14743216, 17145710]
Map3k1 acts on [this gene product] [PhosphoPoint, SPIKE; PMID 14743216, 17145710]
Signalling regulators without a cited paper, each activates [this gene product]: Eif5b, Eif6 [Wang]
Binding partners, no direction known: Rpl11 [HINT, Wang; PMID 33961781, 35271311]; Rpl4-ps1 [HINT, Wang; PMID 33961781, 35271311]; Rplp0 [HINT, Wang; PMID 23636399, 33961781]; Rplp1 [HINT, HPRD, Lit-BM-17, Wang; PMID 10856704, 22135285, 23636399, 23892290]; [this gene product] [HINT, HPRD; PMID 10856704, 20385603]

Target: Rplp2l2
Identifier: D4A4D5